A KEGG organism pathway
Organism: Aphanizomenon flos-aquae (Prokaryotes > Bacteria > Cyanobacteriota > Aphanizomenon)
Projected from a reference pathway through KEGG orthologs, so not all of it need apply to this organism.
Only part of this genome's gene assignments is listed here.

[Reactions]
- Acetyl phosphate <=> Acetate. ATP + Acetate <=> ADP + Acetyl phosphate (R00315, EC 2.7.2.1). Catalysed by acetate kinase: HEQ12_00480.
- L-Alanine <=> Pyruvate. L-Alanine + NAD+ + H2O <=> Pyruvate + Ammonia + NADH + H+ (R00396, EC 1.4.1.1). Catalysed by alanine dehydrogenase: ald (HEQ12_20410).

Name of this pathway: Taurine and hypotaurine metabolism - Aphanizomenon flos-aquae
KEGG pathway aflo00430
Class: Metabolism > Metabolism of other amino acids
